One subsystem of EMBL GEMs Chthoniobacter flavus Ellin428, a genome-scale metabolic model of Chthoniobacter flavus Ellin428: 42 reactions and 16 genes.
The model file names no subsystems; reactions are grouped by the subsystem or pathway that their identifiers have in BiGG, VMH, KEGG or MetaCyc, so a group may be only a fragment of its pathway.

- Acetaldehyde [extracellular space] <-> Acetaldehyde [cytosol]. Acetaldehyde reversible transport, spontaneous (no gene).
- N-Acetylneuraminate [extracellular space] + H+ [extracellular space] -> N-Acetylneuraminate [cytosol] + H+ [cytosol]. N-acetylneuraminate proton symport, encoded by WP_006979648.1.
- L-Arginine [extracellular space] + H+ [extracellular space] -> L-Arginine [cytosol] + H+ [cytosol]. L arganine reversible transport via proton symport, encoded by WP_006977559.1.
- L-Aspartate [extracellular space] + 2 H+ [extracellular space] -> L-Aspartate [cytosol] + 2 H+ [cytosol]. Aspartate transport via proton symport (2 H), encoded by WP_006977986.1.
- L-Aspartate [extracellular space] + 3 H+ [extracellular space] -> L-Aspartate [cytosol] + 3 H+ [cytosol]. L-asparate transport via proton symport (3 H), encoded by WP_006978461.1.
- Butyrate (n-C4:0) [extracellular space] + H+ [extracellular space] <-> Butyrate (n-C4:0) [cytosol] + H+ [cytosol]. Butyrate transport via proton symport, reversible, no gene assigned.
- Benzoate [extracellular space] <-> Benzoate [cytosol]. Benzoate transport (diffusion), spontaneous (no gene).
- Choline [extracellular space] + H+ [extracellular space] <-> Choline [cytosol] + H+ [cytosol]. Choline transport via proton symport, no gene assigned.
- CO2 [extracellular space] <-> CO2 [cytosol]. CO2 transporter via diffusion, spontaneous (no gene).
- Deoxyadenosine [extracellular space] + H+ [extracellular space] -> Deoxyadenosine [cytosol] + H+ [cytosol]. Deoxyadenosine transport in via proton symport, encoded by WP_006977445.1.
- Deoxycytidine [extracellular space] + H+ [extracellular space] -> Deoxycytidine [cytosol] + H+ [cytosol]. Deoxycytidine transport in via proton symport, encoded by WP_006977445.1.
- H+ [extracellular space] + D-Lactate [extracellular space] <-> H+ [cytosol] + D-Lactate [cytosol]. D lactate transport via proton symport, encoded by WP_006978834.1.
- ATP [cytosol] + H2O [cytosol] + Deoxyribose [extracellular space] -> ADP [cytosol] + H+ [cytosol] + Phosphate [cytosol] + Deoxyribose [cytosol]. Deoxyribose transport via ABC system, no gene assigned.
- Deoxyuridine [extracellular space] + H+ [extracellular space] -> Deoxyuridine [cytosol] + H+ [cytosol]. Deoxyuridine transport in via proton symport, encoded by WP_006977445.1.
- Ethanolamine [extracellular space] <-> Ethanolamine [cytosol]. Ethanolamine transport via diffusion  extracellular, no gene assigned.
- Fumarate [extracellular space] + 2 H+ [extracellular space] -> Fumarate [cytosol] + 2 H+ [cytosol]. Fumarate transport via proton symport (2 H), encoded by WP_006977986.1.
- Fumarate [extracellular space] + 3 H+ [extracellular space] -> Fumarate [cytosol] + 3 H+ [cytosol]. Fumarate transport via proton symport (3 H), encoded by WP_006978461.1.
- D-Glucose [extracellular space] + H+ [extracellular space] -> D-Glucose [cytosol] + H+ [cytosol]. D-glucose transport in via proton symport, encoded by WP_006979739.1.
- D-Glyceraldehyde [extracellular space] <-> D-Glyceraldehyde [cytosol]. Glyceraldehyde facilitated diffusion, encoded by WP_006978589.1.
- Glycolate [extracellular space] + H+ [extracellular space] <-> Glycolate [cytosol] + H+ [cytosol]. Glycolate transport via proton symport, reversible, encoded by WP_006978834.1.
- Glycerol [cytosol] <-> Glycerol [extracellular space]. Glycerol transport via channel, encoded by WP_006978589.1 or WP_042724723.1.
- H2O [extracellular space] <-> H2O [cytosol]. H2O transport via diffusion, encoded by WP_042724723.1 (can also be spontaneous).
- Hydrogen sulfide [extracellular space] <-> Hydrogen sulfide [cytosol]. H2St, spontaneous (no gene).
- H+ [extracellular space] + L-Idonate [extracellular space] <-> H+ [cytosol] + L-Idonate [cytosol]. L-idonate transport via proton symport, reversible (EC 3.6.3), encoded by WP_083805170.1.
- H+ [extracellular space] + L-Lactate [extracellular space] <-> H+ [cytosol] + L-Lactate [cytosol]. L lactate reversible transport via proton symport, encoded by WP_006978834.1 or WP_006979648.1.
- 2 H+ [extracellular space] + L-Malate [extracellular space] -> 2 H+ [cytosol] + L-Malate [cytosol]. Malate transport via proton symport (2 H), encoded by WP_006977986.1.
- 3 H+ [extracellular space] + L-Malate [extracellular space] -> 3 H+ [cytosol] + L-Malate [cytosol]. Malate transport via proton symport (3 H), encoded by WP_006978461.1.
- Sodium [cytosol] + H+ [extracellular space] -> H+ [cytosol] + Sodium [extracellular space]. Sodium proton antiporter  HNA is 11, encoded by WP_006979375.1.
- Ammonium [extracellular space] <-> Ammonium [cytosol]. Ammonia reversible transport, encoded by WP_006982323.1 (can also be spontaneous).
- H2O [cytosol] + NMN [extracellular space] -> H+ [cytosol] + Nicotinamide [cytosol] + Alpha-D-Ribose 5-phosphate [cytosol]. NMN transport via NMN glycohydrolase (EC 3.2.2.14), no gene assigned.
- O2 [extracellular space] <-> O2 [cytosol]. O2 transport  diffusion, spontaneous (no gene).
- H+ [extracellular space] + Phosphate [extracellular space] <-> H+ [cytosol] + Phosphate [cytosol]. Phosphate reversible transport via symport, encoded by WP_006978854.1 or WP_006981652.1.
- Ornithine [cytosol] + Putrescine [extracellular space] <-> Putrescine [cytosol] + Ornithine [extracellular space]. Putrescine/ornithine antiporter, encoded by WP_006981176.1.
- Pyridoxine [extracellular space] <-> Pyridoxine [cytosol]. Pyridoxine transport via diffusion, no gene assigned.
- H+ [extracellular space] + Pyruvate [extracellular space] <-> H+ [cytosol] + Pyruvate [cytosol]. Pyruvate transport in via proton symport, encoded by WP_006979648.1.
- Spermidine [cytosol] + H+ [extracellular space] -> H+ [cytosol] + Spermidine [extracellular space]. Spermidine transport out via proton antiport, encoded by WP_083805100.1.
- 2 H+ [extracellular space] + Succinate [extracellular space] -> 2 H+ [cytosol] + Succinate [cytosol]. Succinate transport via proton symport (2 H), encoded by WP_006977986.1.
- 3 H+ [extracellular space] + Succinate [extracellular space] -> 3 H+ [cytosol] + Succinate [cytosol]. Succintate transport via proton symport (3 H), encoded by WP_006978461.1.
- Urea [extracellular space] <-> Urea [cytosol]. Urea transport via facilitate diffusion, encoded by WP_006978589.1.
- H+ [extracellular space] + Uridine [extracellular space] -> H+ [cytosol] + Uridine [cytosol]. Uridine transport in via proton symport, encoded by WP_006977445.1.
- Xanthine [extracellular space] <-> Xanthine [cytosol]. Xanthine reversible transport, no gene assigned.
- H+ [extracellular space] + Xanthosine [extracellular space] <-> H+ [cytosol] + Xanthosine [cytosol]. Xanthosine transport in via proton symport, no gene assigned.

Genes: WP_006979648.1, WP_006977559.1, WP_006977986.1, WP_006978461.1, WP_006977445.1, WP_006978834.1, WP_006979739.1, WP_006978589.1, WP_042724723.1, WP_083805170.1, WP_006979375.1, WP_006982323.1, WP_006978854.1, WP_006981652.1, WP_006981176.1, WP_083805100.1

Subsystem: Transport, extracellular